# Protein modification > glycosylation > N-linked glycosylation > oligosaccharyl transferase (OST) complex > component HAP6

Organism: Cucumis sativus
Source: MapMan bin assignment (MapMan store resource 536)

Genes assigned to this bin (3):
- csav3_ung055470
- csav3_1g015830
- csav3_ung055460

Identifier: 18.1.1.5.6
Parent bin: Protein modification > glycosylation > N-linked glycosylation > oligosaccharyl transferase (OST) complex
